Nitrate reduction (denitrification) in Candidatus Magnetobacterium bavaricum

Class: Nitrogen metabolism. Proteins placed by automatic annotation (unreviewed entries).

Sub-pathway: dinitrogen from nitrate
Step 4 of 4: nitrous-oxide reductase (EC 1.7.2.4). Genes: MBAV_005940 (A0A0F3GJ73)
  N2 + 2 Fe(III)-[cytochrome c] + H2O = nitrous oxide + 2 Fe(II)-[cytochrome c] + 2 H(+) [RHEA:43108]
